Pathway: Phosphotransferase system (PTS) - Phenylobacterium montanum
KEGG pathway caul02060
Organism: Phenylobacterium montanum (Prokaryotes > Bacteria > Alphaproteobacteria > Phenylobacterium)
Derived from the reference map by orthology, which does not show that the pathway is active here.
Class: Environmental Information Processing > Membrane transport

Interactions and regulation (reference wiring, genes placed by orthology):
* KCG34_13025 [ptsH] activates KCG34_01345 [nagE] and KCG34_13020 [manXa] by phosphorylation.
* KCG34_13020 [manXa] is linked to D-Mannose 6-phosphate (relation type not given).
* KCG34_01345 [nagE] is linked to N-Acetyl-D-glucosamine 6-phosphate (relation type not given).
* D-Mannose is linked to KCG34_13020 [manXa] (relation type not given).
* N-Acetyl-D-glucosamine is linked to KCG34_01345 [nagE] (relation type not given).
* Nitrogen is linked to ptsN (relation type not given).

Genes:
* KCG34_13025: HPr family phosphocarrier protein [K02784]
* KCG34_01345: PTS transporter subunit EIIC [K02804; EC 2.7.1.193]
* KCG34_13020: PTS sugar transporter subunit IIA [K02793; EC 2.7.1.191]
* ptsP (KCG34_01350): phosphoenolpyruvate--protein phosphotransferase [K23993; EC 2.7.3.9, 2.7.1.202]
* ptsP (KCG34_20605): phosphoenolpyruvate--protein phosphotransferase [K08484; EC 2.7.3.9]
* ptsN (KCG34_14200): PTS IIA-like nitrogen regulatory protein PtsN [K02806; EC 2.7.1.-]
